7,8-dihydroneopterin triphosphate biosynthesis in Lactococcus termiticola

Class: Cofactor biosynthesis. Proteins placed by automatic annotation (unreviewed entries).

Sub-pathway: 7,8-dihydroneopterin triphosphate from GTP
Step 1 of 1: GTP cyclohydrolase I (EC 3.5.4.16); 2-amino-4-hydroxy-6-hydroxymethyldihydropteridine diphosphokinase (EC 2.7.6.3). Genes: folE (NtB2_01200, A0A2R5HG69)
  GTP + H2O = 7,8-dihydroneopterin 3'-triphosphate + formate + H(+) [RHEA:17473]
  6-hydroxymethyl-7,8-dihydropterin + ATP = (7,8-dihydropterin-6-yl)methyl diphosphate + AMP + H(+) [RHEA:11412]
